UDP-alpha-D-galactose biosynthesis in Minicystis rosea
Subsystem of Minicystis-rosea (paromita98/RECONSTRUCTION-OF-GENOME-SCALE-METABOLIC-MODEL), a genome-scale metabolic model of Minicystis rosea. It holds 3 reactions and 1 gene.

reaction | equation | compartment | EC | gene rule | PMID
rxn00214_c0: UDPglucose 4-epimerase | UDP-glucose <=> UDP-galactose | cytosol | 5.1.3.2 | NZ_CP016211_1_6254074_6255045 | -
rxn00295_c0: UDP-N-acetyl-D-glucosamine 4-epimerase | UDP-N-acetylglucosamine <=> UDP-N-acetyl-D-galactosamine | cytosol | 5.1.3.2 | NZ_CP016211_1_6254074_6255045 | -
rxn02138_c0: dTDPglucose 4-epimerase | dTDPglucose <=> dTDP-galactose | cytosol | 5.1.3.2 | NZ_CP016211_1_6254074_6255045 | -